Vegetative structure development

Organism: Zea mays ver5
Source: Plant Reactome R-ZMY-9031670; GO: developmental vegetative growth (GO:0080186)

Inferred computationally, by protein orthology, from the curated rice pathway; names of forms and residue numbers follow that pathway's proteins.

Part of: Growth and developmental processes
Sub-pathways:
- Root structure development

Genes (sub-pathways included) (46): Zm00001eb013100, Zm00001eb025100, Zm00001eb031810, Zm00001eb056870, Zm00001eb076600, Zm00001eb095330, Zm00001eb118970, Zm00001eb143210, Zm00001eb144610, Zm00001eb144810, Zm00001eb147480, Zm00001eb148780, Zm00001eb149360, Zm00001eb152940, Zm00001eb153660, Zm00001eb172650, Zm00001eb181260, Zm00001eb181880, Zm00001eb192730, Zm00001eb197630, Zm00001eb242010, Zm00001eb242390, Zm00001eb242400, Zm00001eb243380, Zm00001eb243960, Zm00001eb268180, Zm00001eb270940, Zm00001eb287100, Zm00001eb297300, Zm00001eb303200, Zm00001eb333730, Zm00001eb345270, Zm00001eb354200, Zm00001eb365660, Zm00001eb365680, Zm00001eb365740, Zm00001eb370810, Zm00001eb374270, Zm00001eb374830, Zm00001eb376640, Zm00001eb379210, Zm00001eb397190, Zm00001eb425730, Zm00001eb426560, Zm00001eb428150, Zm00001eb434590